EMBL GEMs Halothermothrix orenii H 168 H 168 DSM 9562: Carbohydrates and related molecules
Organism: Halothermothrix orenii H 168 H 168 DSM 9562
4 reactions and 3 genes.
The model file names no subsystems; reactions are grouped by the subsystem or pathway that their identifiers have in BiGG, VMH, KEGG or MetaCyc, so a group may be only a fragment of its pathway.

1. Glyoxalate carboligase (GLXCBL), EC 4.1.1.47
   2 Glyoxylate + H+ -> CO2 + 2 Hydroxy 3 oxopropanoate  (cytosol)
   Genes: WP_012635767.1

2. 2 hydroxy 3 oxopropionate reductase  NAD (HOXPRx), EC 1.1.1, 1.1.1.60
   (R)-Glycerate + NAD+ <-> H+ + NADH + 2 Hydroxy 3 oxopropanoate  (cytosol)

3. Maltodextrin glucosidase  dextrin (MLTG6)
   2 H2O + Dextrin -> 2 D-Glucose  (cytosol)
   Genes: WP_015923967.1

4. B phosphoglucomutase (PGMT_B), EC 5.4.2.6
   Beta D glucose 6 phosphate <-> Beta D Glucose 1 phosphate  (cytosol)
   Genes: WP_012635003.1

Genes: WP_012635767.1, WP_015923967.1, WP_012635003.1